Non-phosphorylated Entner-Doudoroff pathway in Xenorhabdus nematophila AN61

Genome GCF_000953355.1 (Gammaproteobacteria); 5 of 11 orthologous groups present.

- Gdh, Glucose 1-dehydrogenase (COG1063; EC 1.1.1.47): XNC2_RS00650 (WP_013183117.1, 341 aa), XNC2_RS17345 (WP_010847839.1, 346 aa), XNC2_RS18125 (WP_010848471.1, 353 aa)
  (1) D-glucose + NADP(+) = D-glucono-1,5-lactone + NADPH + H(+). (2) D-glucose + NAD(+) = D-glucono-1,5-lactone + NADH + H(+)
- Gld, Glucose 1-dehydrogenase (COG2303; EC 1.1.5.9): XNC2_RS05270 (WP_010845386.1, 560 aa)
  a quinone + D-glucose = D-glucono-1,5-lactone + a quinol
- GntK, Gluconate kinase (COG3265; EC 2.7.1.12): XNC2_RS12320 (WP_013184731.1, 178 aa)
  D-gluconate + ATP = 6-phospho-D-gluconate + ADP + H(+)
- GntF, Gluconate kinase (COG1070; EC 2.7.1.12): XNC2_RS18280 (WP_010848502.1, 530 aa)
  D-gluconate + ATP = 6-phospho-D-gluconate + ADP + H(+)
- GarK, Glycerate 2-kinase (COG1929; EC 2.7.1.165): XNC2_RS02870 (WP_013183393.1, 377 aa)
  (R)-glycerate + ATP = (2R)-2-phosphoglycerate + ADP + H(+)
Not found in this genome: Gnl (COG3386), Gad (COG4948), CutA (COG1529), CutB (COG1319), CutC (COG2080), GckA (COG2379)
